alpha-Linolenic acid metabolism in unclassified Alistipes (metagenomic species pangenome msp_1083)
Subsystem of Gut microbiome atlas model msp_1083, a genome-scale metabolic model of unclassified Alistipes (metagenomic species pangenome msp_1083). It holds 3 reactions.
The model file names no subsystems; reactions are grouped by the subsystem or pathway that their identifiers have in BiGG, VMH, KEGG or MetaCyc, so a group may be only a fragment of its pathway.

- H2O + trans-2-Enoyl-OPC8-CoA -> 3-Hydroxy-OPC8-CoA in the cytosol. rxn07679 (EC 4.2.1.17, 4.2.1.74), no gene assigned.
- H2O + trans-2-Enoyl-OPC6-CoA -> 3-Hydroxy-OPC6-CoA in the cytosol. rxn07683 (EC 4.2.1.17, 4.2.1.74), no gene assigned.
- H2O + trans-2-Enoyl-OPC4-CoA -> 3-Hydroxy-OPC4-CoA in the cytosol. rxn07687 (EC 4.2.1.17, 4.2.1.74), no gene assigned.